LPS lipid A biosynthesis in Bradyrhizobium lablabi

Class: Bacterial outer membrane biogenesis. Proteins placed by automatic annotation (unreviewed entries).

Member: UDP-N-acetylglucosamine diphosphorylase (EC 2.7.7.23); glucosamine-1-phosphate N-acetyltransferase (EC 2.3.1.157). Genes: glmU (SAMN05444159_7512, A0A1M7FJI8)
  N-acetyl-alpha-D-glucosamine 1-phosphate + UTP + H(+) = UDP-N-acetyl-alpha-D-glucosamine + diphosphate [RHEA:13509]
  alpha-D-glucosamine 1-phosphate + acetyl-CoA = N-acetyl-alpha-D-glucosamine 1-phosphate + CoA + H(+) [RHEA:13725]
Member: glucosamine-1-phosphate N-acetyltransferase (EC 2.3.1.157); UDP-N-acetylglucosamine diphosphorylase (EC 2.7.7.23). Genes: glmU (CQ14_33625, A0A0R3MTV2)
  alpha-D-glucosamine 1-phosphate + acetyl-CoA = N-acetyl-alpha-D-glucosamine 1-phosphate + CoA + H(+) [RHEA:13725]
  N-acetyl-alpha-D-glucosamine 1-phosphate + UTP + H(+) = UDP-N-acetyl-alpha-D-glucosamine + diphosphate [RHEA:13509]
Member: UDP-3-O-(3-hydroxymyristoyl)glucosamine N-acyltransferase (EC 2.3.1.191). Genes: lpxD (CQ14_32460, A0A0R3MYS8), lpxD (SAMN05444159_7309, A0A1M7EXD8)
  a UDP-3-O-[(3R)-3-hydroxyacyl]-alpha-D-glucosamine + a (3R)-hydroxyacyl-[ACP] = a UDP-2-N,3-O-bis[(3R)-3-hydroxyacyl]-alpha-D-glucosamine + holo-[ACP] + H(+) [RHEA:53836]
Member: lipid-A-disaccharide synthase (EC 2.4.1.182). Genes: lpxB (CQ14_32410, A0A0R3MZG4), lpxB (SAMN05444159_7313, A0A1M7EXS4)
  a lipid X + a UDP-2-N,3-O-bis[(3R)-3-hydroxyacyl]-alpha-D-glucosamine = a lipid A disaccharide + UDP + H(+) [RHEA:67828]
